EMBL GEMs Dehalobacter restrictus DSM 9455 PER K23 DSM 9455: Cofactor and Prosthetic Group Biosynthesis
Organism: Dehalobacter restrictus DSM 9455 PER K23 DSM 9455
102 reactions and 75 genes.
The model file names no subsystems; reactions are grouped by the subsystem or pathway that their identifiers have in BiGG, VMH, KEGG or MetaCyc, so a group may be only a fragment of its pathway.

reaction | equation | compartment | EC | gene rule | PMID
Acyl-carrier protein synthase | Apoprotein + CoA => Acyl carrier protein + H+ + Adenosine 3',5'-bisphosphate | cytosol | 2.7.8.7 | WP_019225252.1 | -
4-aminobenzoate synthase | 4-amino-4-deoxychorismate => 4-Aminobenzoate + H+ + Pyruvate | cytosol | 4.1.3.38 | WP_019225127.1 or WP_019225793.1 | -
Dihydropteroate synthase | 4-Aminobenzoate + 6-hydroxymethyl-dihydropterin pyrophosphate => Dihydropteroate + Diphosphate | cytosol | 2.5.1.15 | WP_083221926.1 | -
Dihydrofolate synthase | ATP + Dihydropteroate + L-Glutamate => ADP + 7,8-Dihydrofolate + H+ + Phosphate | cytosol | 6.3.2.17 | WP_025206124.1 | -
Dihydrofolate reductase | 7,8-Dihydrofolate + H+ + NADPH <=> NADP+ + 5,6,7,8-Tetrahydrofolate | cytosol | 1.5.1.3 | WP_019225196.1 | -
1-deoxy-D-xylulose 5-phosphate synthase | Glyceraldehyde 3-phosphate + H+ + Pyruvate => CO2 + 1-deoxy-D-xylulose 5-phosphate | cytosol | 2.2.1.7 | WP_019225580.1 | -
1-deoxy-D-xylulose reductoisomerase | 1-deoxy-D-xylulose 5-phosphate + H+ + NADPH => 2-C-methyl-D-erythritol 4-phosphate + NADP+ | cytosol | 1.1.1.267 | WP_025205404.1 | -
2-C-methyl-D-erythritol 4-phosphate cytidylyltransferase | 2-C-methyl-D-erythritol 4-phosphate + CTP + H+ => 4-(cytidine 5'-diphospho)-2-C-methyl-D-erythritol + Diphosphate | cytosol | 2.7.7.60 | - | -
4-(cytidine 5'-diphospho)-2-C-methyl-D-erythritol kinase | 4-(cytidine 5'-diphospho)-2-C-methyl-D-erythritol + ATP => 2-phospho-4-(cytidine 5'-diphospho)-2-C-methyl-D-erythritol + ADP + H+ | cytosol | 2.7.1.148 | WP_025204964.1 | -
2-C-methyl-D-erythritol 2,4-cyclodiphosphate synthase | 2-phospho-4-(cytidine 5'-diphospho)-2-C-methyl-D-erythritol => 2-C-methyl-D-erythritol 2,4-cyclodiphosphate + CMP | cytosol | 4.6.1.12 | WP_019225191.1 | -
Thiazole phosphate synthesis | ATP + L-Cysteine + 1-deoxy-D-xylulose 5-phosphate + L-Tyrosine => 4-Methyl-5-(2-phosphoethyl)-thiazole + L-Alanine + AMP + CO2 + H+ + H2O + Diphosphate + 4-Hydroxy-benzyl alcohol | cytosol | - | WP_019226248.1 | -
Thiamine-phosphate diphosphorylase | 2-Methyl-4-amino-5-hydroxymethylpyrimidine diphosphate + 4-Methyl-5-(2-phosphoethyl)-thiazole + H+ => Diphosphate + Thiamin monophosphate | cytosol | 2.5.1.3 | WP_025204950.1 | -
Thiamine-phosphate kinase | ATP + Thiamin monophosphate => ADP + Thiamine diphosphate | cytosol | 2.7.4.16 | - | -
Alanine transaminase | L-Alanine + Pyridoxal 5'-phosphate => Pyridoxamine 5'-phosphate + Pyruvate | cytosol | - | - | -
Pyridoxamine 5'-phosphate oxidase | H2O + O2 + Pyridoxamine 5'-phosphate => Hydrogen peroxide + Ammonium + Pyridoxal 5'-phosphate | cytosol | 1.4.3.5 | WP_025206069.1 | -
S-adenosylmethione:2-demthylmenaquinole methyltransferase (menaquinone 8) | 2-Demethylmenaquinol 8 + S-Adenosyl-L-methionine => S-Adenosyl-L-homocysteine + H+ + Menaquinol 8 | cytosol | 2.1.1.163 | WP_019225751.1 | -
Aspartate 1-decarboxylase | L-Aspartate + H+ => Beta-Alanine + CO2 | cytosol | 4.1.1.15 | WP_015042360.1 | -
Pantothenate synthase | Beta-Alanine + ATP + (R)-Pantoate => AMP + H+ + (R)-Pantothenate + Diphosphate | cytosol | 6.3.2.1 | WP_025204992.1 | -
Pantothenate kinase | ATP + (R)-Pantothenate => D-4'-Phosphopantothenate + ADP + H+ | cytosol | 2.7.1.33 | - | -
Phosphopantothenate-cysteine ligase | D-4'-Phosphopantothenate + CTP + L-Cysteine => N-((R)-4-Phosphopantothenoyl)-L-cysteine + CMP + H+ + Diphosphate | cytosol | 6.3.2.5 | WP_019226777.1 | -
Phosphopantothenoylcysteine decarboxylase | N-((R)-4-Phosphopantothenoyl)-L-cysteine + H+ => CO2 + Pantetheine 4'-phosphate | cytosol | 4.1.1.36 | WP_019226777.1 | -
Pantetheine-phosphate adenylyltransferase | ATP + H+ + Pantetheine 4'-phosphate => Dephospho-CoA + Diphosphate | cytosol | 2.7.7.3 | WP_019226478.1 | -
Dephospho-CoA kinase | ATP + Dephospho-CoA => ADP + CoA + H+ | cytosol | 2.7.1.24 | WP_019226458.1 | -
L-aspartate oxidase | L-Aspartate + Ubiquinone-8 => H+ + Iminoaspartate + Ubiquinol-8 | cytosol | - | WP_019224805.1 | -
Quinolinate synthase | Dihydroxyacetone phosphate + Iminoaspartate => 2 H2O + Phosphate + Quinolinate | cytosol | 2.5.1.72 | WP_025204993.1 | -
Nicotinate-nucleotide diphosphorylase (carboxylating) | 2 H+ + 5-Phospho-alpha-D-ribose 1-diphosphate + Quinolinate => CO2 + Nicotinate D-ribonucleotide + Diphosphate | cytosol | 2.4.2.19 | WP_019224804.1 | -
L-aspartate oxidase | L-Aspartate + Menaquinone 8 => H+ + Iminoaspartate + Menaquinol 8 | cytosol | - | WP_019224805.1 | -
L-aspartate oxidase | L-Aspartate + Fumarate => H+ + Iminoaspartate + Succinate | cytosol | 1.5.99 | WP_019224805.1 | -
L-aspartate oxidase | L-Aspartate + O2 => H+ + Hydrogen peroxide + Iminoaspartate | cytosol | 1.4.3.16 | WP_019224805.1 | -
Biotin synthase | Dethiobiotin + 2 Sulfur <=> Biotin + Hydrogen sulfide | cytosol | 2.8.1.6 | WP_019226249.1 | -
Cobinamide adenyltransferase | ATP + Cobinamide + H+ <=> Adenosyl cobinamide + Inorganic triphosphate | cytosol | 2.5.1.17 | WP_084544190.1 | -
Cob(I)alamin adenosyltransferase | ATP + Cob(I)alamin + H+ <=> Adenosylcobalamin + Inorganic triphosphate | cytosol | 2.5.1.17 | WP_084544190.1 | -
Cobinamide adenyltransferase | ATP + Cobinamide + H2O => Adenosyl cobinamide + Phosphate + Diphosphate | cytosol | - | WP_084544190.1 | -
Cob(I)alamin adenosyltransferase | ATP + Cob(I)alamin + H2O => Adenosylcobalamin + Phosphate + Diphosphate | cytosol | 2.5.1.17 | WP_084544190.1 | -
Cyclic pyranopterin monophosphate synthase | GTP + H2O => Cyclic pyranopterin monophosphate + Diphosphate | cytosol | 4.1.99.18 | WP_019226224.1 and WP_025206053.1 | -
Molybdopterin synthase | Cyclic pyranopterin monophosphate + Cu2+ + 2 MoaD Protein with thiocarboxylate => 5 H+ + 2 MoaD Protein with carboxylate + Molybdopterin | cytosol | - | - | -
Molybdopterin synthase sulfurylase | ATP + H+ + MoaD Protein with carboxylate => MoaD Protein with bound AMP + Diphosphate | cytosol | - | - | -
MoaD sulfuration (nadh, assumed) | IscS with bound sulfur + MoaD Protein with bound AMP + NADH => AMP + IscS sulfur acceptor protein + MoaD Protein with thiocarboxylate + NAD+ | cytosol | - | - | -
ISC Cysteine desulfuration | L-Cysteine + IscS sulfur acceptor protein => L-Alanine + IscS with bound sulfur | cytosol | - | WP_019225785.1 | -
ISC [2Fe-2S] regeneration | [2Fe-1S] desulfurated iron-sulfur cluster + IscS with bound sulfur + IscU scaffold protein => 4 H+ + IscS sulfur acceptor protein + IscU with bound [2Fe-2S] cluster | cytosol | - | (WP_019225234.1 and WP_019225785.1) or (WP_019225785.1 and WP_019225786.1) | -
ISC [2Fe-2S] Transfer | 4 H+ + IscU with bound [2Fe-2S] cluster => [2Fe-2S] iron-sulfur cluster + IscU scaffold protein | cytosol | - | WP_019225234.1 and WP_019225785.1 | -
Biotin synthase | [2Fe-2S] iron-sulfur cluster + S-Adenosyl-L-methionine + Dethiobiotin => [2Fe-1S] desulfurated iron-sulfur cluster + Biotin + 5'-Deoxyadenosine + H+ + L-Methionine | cytosol | - | - | -
5'-deoxyadenosine nuclosidase | 5'-Deoxyadenosine + H2O => 5'-deoxyribose + Adenine | cytosol | - | - | -
Molybdopterin adenylyltransferase | ATP + H+ + Molybdopterin => Adenylated molybdopterin + Diphosphate | cytosol | 2.7.7.75 | WP_025206052.1 | -
Bis-molybdenum cofactor synthase | Molybdenum cofactor + Adenylated molybdopterin => AMP + Bis-molybdenum cofactor + Cu2+ | cytosol | - | WP_025206056.1 | -
Bis-molybdopterin guanine dinucleotide synthase (single GDP) | Bis-molybdenum cofactor + GTP + H+ => Bis-molybdopterin mono-guanine dinucleotide + Diphosphate | cytosol | - | WP_025206050.1 | -
Bis-molybdopterin guanine dinucleotide synthase | Bis-molybdopterin mono-guanine dinucleotide + GTP + H+ => Bis-molybdopterin guanine dinucleotide + Diphosphate | cytosol | - | WP_025206050.1 | -
Molybdenum cofactor synthase | 2 H+ + Molybdate + Adenylated molybdopterin => AMP + Cu2+ + H2O + Molybdenum cofactor | cytosol | - | WP_025206056.1 | -
3,4-Dihydroxy-2-butanone-4-phosphate synthase | D-Ribulose 5-phosphate => 3,4-dihydroxy-2-butanone 4-phosphate + Formate + H+ | cytosol | 4.1.99.12 | WP_015042628.1 | -
Riboflavin synthase | 4-(1-D-Ribitylamino)-5-aminouracil + 3,4-dihydroxy-2-butanone 4-phosphate => 6,7-Dimethyl-8-(1-D-ribityl)lumazine + 2 H2O + Phosphate | cytosol | 2.5.1.78 | WP_015042627.1 | -
Riboflavin synthase | 2 6,7-Dimethyl-8-(1-D-ribityl)lumazine => 4-(1-D-Ribitylamino)-5-aminouracil + Riboflavin | cytosol | 2.5.1.9 | - | -
Riboflavin kinase | ATP + Riboflavin => ADP + FMN + H+ | cytosol | 2.7.1.26 | WP_025205416.1 | -
FMN adenylyltransferase | ATP + FMN + H+ => FAD + Diphosphate | cytosol | 2.7.7.2 | WP_025205416.1 | -
1-hydroxy-2-methyl-2-(E)-butenyl 4-diphosphate reductase (dmpp) | H+ + 1-hydroxy-2-methyl-2-(E)-butenyl 4-diphosphate + NADH => Dimethylallyl diphosphate + H2O + NAD+ | cytosol | 1.17.1.2 | WP_019226343.1 | -
Dimethylallyltranstransferase | Dimethylallyl diphosphate + Isopentenyl diphosphate => Geranyl diphosphate + Diphosphate | cytosol | 2.5.1.1 | WP_019225582.1 or WP_019226859.1 | -
Geranyltranstransferase | Geranyl diphosphate + Isopentenyl diphosphate => Farnesyl diphosphate + Diphosphate | cytosol | 2.5.1.10 | WP_019225582.1 or WP_019226859.1 | -
Octaprenyl pyrophosphate synthase | Farnesyl diphosphate + 5 Isopentenyl diphosphate => All-trans-Octaprenyl diphosphate + 5 Diphosphate | cytosol | 2.5.1.90 | - | -
1,4-dihydroxy-2-naphthoate octaprenyltransferase | 1,4-Dihydroxy-2-naphthoate + All-trans-Octaprenyl diphosphate => 2-Demethylmenaquinone 8 + CO2 + H+ + Diphosphate | cytosol | - | - | -
Undecaprenyl diphosphate synthase | Farnesyl diphosphate + 8 Isopentenyl diphosphate => 8 Diphosphate + Undecaprenyl diphosphate | cytosol | 2.5.1, 2.5.1.31, 2.5.1. | WP_025205400.1 or WP_025206101.1 | -
Erythrose 4-phosphate dehydrogenase | D-Erythrose 4-phosphate + H2O + NAD+ <=> 4-Phospho-D-erythronate + 2 H+ + NADH | cytosol | 1.2.1.72 | WP_025205644.1 | -
Erythronate 4-phosphate (4per) dehydrogenase | 4-Phospho-D-erythronate + NAD+ <=> H+ + NADH + 2-Oxo-3-hydroxy-4-phosphobutanoate | cytosol | 1.1.1.290 | - | -
O-Phospho-4-hydroxy-L-threonine:2-oxoglutarate aminotransferase | L-Glutamate + 2-Oxo-3-hydroxy-4-phosphobutanoate <=> 2-Oxoglutarate + O-Phospho-4-hydroxy-L-threonine | cytosol | 2.6.1.52 | WP_019226695.1 | -
4-Hydroxy-L-threonine synthase | H2O + O-Phospho-4-hydroxy-L-threonine => 4-Hydroxy-L-threonine + Phosphate | cytosol | 4.2.3.1 | WP_019225767.1 | -
4-Hydroxy-L-threonine kinase | 4-Hydroxy-L-threonine + ATP => ADP + H+ + O-Phospho-4-hydroxy-L-threonine | cytosol | 2.7.1 | - | -
GDP diphosphokinase | ATP + GDP => AMP + H+ + Guanosine 3',5'-bis(diphosphate) | cytosol | 2.7.6.5 | - | -
Guanosine-3',5'-bis(diphosphate) 3'-diphosphatase | H2O + Guanosine 3',5'-bis(diphosphate) => GDP + Diphosphate | cytosol | 3.1.7.2 | WP_025204973.1 | -
GTP cyclohydrolase I | GTP + H2O => 2-Amino-4-hydroxy-6-(erythro-1,2,3-trihydroxypropyl)dihydropteridine triphosphate + Formate + H+ | cytosol | 3.5.4.16 | WP_015042314.1 or WP_019226266.1 | -
Dihydroneopterin triphosphate pyrophosphatase | 2-Amino-4-hydroxy-6-(erythro-1,2,3-trihydroxypropyl)dihydropteridine triphosphate + H2O => Dihydroneopterin monophosphate + H+ + Diphosphate | cytosol | 3.6.1.67 | WP_019225493.1 or WP_019225674.1 or WP_019225996.1 | -
Dihydroneopterin monophosphate dephosphorylase | Dihydroneopterin monophosphate + H2O => Dihydroneopterin + Phosphate | cytosol | 3.6.1.- | WP_019225493.1 or WP_019225996.1 or WP_019226204.1 | -
Dihydroneopterin aldolase reversible | Dihydroneopterin <=> 6-hydroxymethyl dihydropterin + Glycolaldehyde | cytosol | 4.1.2.25 | WP_019225006.1 | -
6-hydroxymethyl-dihydropterin pyrophosphokinase | 6-hydroxymethyl dihydropterin + ATP => 6-hydroxymethyl-dihydropterin pyrophosphate + AMP + H+ | cytosol | 2.7.6.3 | - | -
GTP cyclohydrolase II (25drapp) | GTP + 3 H2O => 2,5-Diamino-6-(ribosylamino)-4-(3H)-pyrimidinone 5'-phosphate + Formate + 2 H+ + Diphosphate | cytosol | 3.5.4.25 | WP_015042628.1 | -
Diaminohydroxyphosphoribosylaminopryrimidine deaminase (25drapp) | 2,5-Diamino-6-(ribosylamino)-4-(3H)-pyrimidinone 5'-phosphate + H+ + H2O => 5-Amino-6-(5'-phosphoribosylamino)uracil + Ammonium | cytosol | 3.5.4.26 | WP_015042630.1 | -
5-amino-6-(5-phosphoribosylamino)uracil reductase | 5-Amino-6-(5'-phosphoribosylamino)uracil + H+ + NADPH => 5-Amino-6-(5'-phosphoribitylamino)uracil + NADP+ | cytosol | 1.1.1.193 | WP_015042630.1 | -
Pyrimidine phosphatase | 5-Amino-6-(5'-phosphoribitylamino)uracil + H2O => 4-(1-D-Ribitylamino)-5-aminouracil + Phosphate | cytosol | 3.1.3.- | - | -
GTP diphosphokinase | ATP + GTP => AMP + Guanosine 3'-diphosphate 5'-triphosphate + H+ | cytosol | 2.7.6.5 | WP_019225953.1 or WP_019226486.1 | -
Guanosine 3'-diphosphate 5'-triphosphate 3'-diphosphatase | Guanosine 3'-diphosphate 5'-triphosphate + H2O => GTP + Diphosphate | cytosol | 3.1.7.2 | WP_025204973.1 | -
Hydroxymethylpyrimidine kinase (ATP) | 4-Amino-5-hydroxymethyl-2-methylpyrimidine + ATP => 4-Amino-2-methyl-5-phosphomethylpyrimidine + ADP + H+ | cytosol | 2.7.1.49 | WP_025204947.1 | -
Phosphomethylpyrimidine kinase | 4-Amino-2-methyl-5-phosphomethylpyrimidine + ATP => 2-Methyl-4-amino-5-hydroxymethylpyrimidine diphosphate + ADP | cytosol | 2.7.4.7 | WP_025204947.1 | -
Isochorismate synthase | Chorismate <=> Isochorismate | cytosol | 5.4.4.2 | WP_015045145.1 | -
1-hydroxy-2-methyl-2-(E)-butenyl 4-diphosphate reductase (ipdp) | H+ + 1-hydroxy-2-methyl-2-(E)-butenyl 4-diphosphate + NADH => H2O + Isopentenyl diphosphate + NAD+ | cytosol | 1.17.1.2 | WP_019226343.1 | -
3-methyl-2-oxobutanoate hydroxymethyltransferase | 3-Methyl-2-oxobutanoate + H2O + 5,10-Methylenetetrahydrofolate => 2-Dehydropantoate + 5,6,7,8-Tetrahydrofolate | cytosol | 2.1.2.11 | WP_015044879.1 or WP_019225984.1 | -
2-dehydropantoate 2-reductase | 2-Dehydropantoate + H+ + NADPH => NADP+ + (R)-Pantoate | cytosol | 1.1.1.169 | WP_019226844.1 | -
NAD diphosphatase | H2O + NAD+ => AMP + 2 H+ + NMN | cytosol | 3.6.1.9 | WP_019225182.1 | -
Nicotinamide-nucleotide adenylyltransferase | ATP + H+ + NMN => NAD+ + Diphosphate | cytosol | 2.7.7.18 | - | -
NAD kinase | ATP + NAD+ => ADP + H+ + NADP+ | cytosol | 2.7.1.23 | WP_019225578.1 | -
NAD synthase (nh3) | ATP + Deamino-NAD+ + Ammonium => AMP + H+ + NAD+ + Diphosphate | cytosol | 6.3.1.5 | WP_019226815.1 | -
Ribosylnicotinamide kinase | ATP + N Ribosylnicotinamide C11H15N2O5 => ADP + H+ + NMN | cytosol | 2.7.1.22 | WP_019226794.1 | -
O-succinylbenzoate-CoA synthase | 2-Succinyl-6-hydroxy-2,4-cyclohexadiene-1-carboxylate => H2O + O-Succinylbenzoate | cytosol | 4.2.1.113 | WP_025205839.1 | -
O-succinylbenzoate-CoA ligase | ATP + CoA + O-Succinylbenzoate => AMP + Diphosphate + O-Succinylbenzoyl-CoA | cytosol | 6.2.1.26 | WP_015045141.1 | -
Naphthoate synthase | O-Succinylbenzoyl-CoA => CoA + 1,4-Dihydroxy-2-naphthoate | cytosol | 4.1.3.36 | WP_015045142.1 | -
Coproporphyrinogen oxidase (O2 required) | Coproporphyrinogen III + 2 H+ + O2 => 2 CO2 + 2 H2O + Protoporphyrinogen IX | cytosol | 1.3.3.3 | WP_019225956.1 | -
Protoporphyrinogen oxidase (aerobic) | 1.5 O2 + Protoporphyrinogen IX => 3 H2O + Protoporphyrin | cytosol | 1.3.3.4 | WP_019225001.1 | -
Ferrochelatase | Fe2+ + Protoporphyrin => 2 H+ + Protoheme | cytosol | 4.99.1.1 | - | -
Oxygen Independent coproporphyrinogen-III oxidase | 2 S-Adenosyl-L-methionine + Coproporphyrinogen III => 2 CO2 + 2 5'-Deoxyadenosine + 2 L-Methionine + Protoporphyrinogen IX | cytosol | 1.3.99.22 | WP_019224955.1 | -
Glutamate-1-semialdehyde aminotransferase | L-Glutamate 1-semialdehyde <=> 5-Amino-4-oxopentanoate | cytosol | 5.4.3.8 | WP_019225035.1 | -
Porphobilinogen synthase | 2 5-Amino-4-oxopentanoate => H+ + 2 H2O + Porphobilinogen | cytosol | 4.2.1.24 | WP_025206226.1 | -
Hydroxymethylbilane synthase | H2O + 4 Porphobilinogen => Hydroxymethylbilane + 4 Ammonium | cytosol | 4.3.1.8 | WP_019225038.1 | -
Uroporphyrinogen-III synthase | Hydroxymethylbilane => H2O + Uroporphyrinogen III | cytosol | 4.2.1.75 | WP_019225037.1 | -
Uroporphyrinogen decarboxylase (uroporphyrinogen III) | 4 H+ + Uroporphyrinogen III => 4 CO2 + Coproporphyrinogen III | cytosol | 4.1.1.37 | - | -
Glutamyl-tRNA reductase | L-Glutamyl-tRNA(Glu) + H+ + NADPH => L-Glutamate 1-semialdehyde + NADP+ + TRNA (Glu) | cytosol | 1.2.1.70 | WP_019225041.1 | -
Glutamyl-tRNA synthetase | ATP + L-Glutamate + TRNA (Glu) => AMP + L-Glutamyl-tRNA(Glu) + Diphosphate | cytosol | 6.1.1.24 | WP_019225192.1 | -

Genes: WP_019225767.1, WP_019225252.1, WP_019225127.1, WP_019225793.1, WP_019225751.1, WP_015042630.1, WP_015042360.1, WP_019224805.1, WP_025206056.1, WP_025206050.1, WP_019226249.1, WP_084544190.1, WP_025204964.1, WP_019226224.1, WP_025206053.1, WP_019225956.1, WP_019224955.1, WP_015042628.1, WP_019225196.1, WP_025206124.1, WP_019225006.1, WP_083221926.1, WP_019225582.1, WP_019226859.1, WP_019226343.1, WP_019225493.1, WP_019225996.1, WP_019226204.1, WP_019225674.1, WP_019226458.1, WP_019226844.1, WP_025205404.1, WP_019225580.1, WP_025205644.1, WP_025205416.1, WP_019225035.1, WP_025204973.1, WP_019225041.1, WP_019225192.1, WP_015042314.1, WP_019226266.1, WP_019225953.1, WP_019226486.1, WP_019225038.1, WP_025204947.1, WP_019225234.1, WP_019225785.1, WP_019225786.1, WP_015045145.1, WP_019225191.1, WP_015044879.1, WP_019225984.1, WP_025206052.1, WP_019225182.1, WP_019225578.1, WP_019226815.1, WP_019224804.1, WP_015045142.1, WP_019226695.1, WP_025204992.1, WP_025206226.1, WP_019226777.1, WP_019225001.1, WP_019226478.1, WP_025206069.1, WP_025204993.1, WP_015042627.1, WP_019226794.1, WP_015045141.1, WP_025205839.1, WP_019226248.1, WP_025204950.1, WP_025205400.1, WP_025206101.1, WP_019225037.1